Myo-inositol biosynthesis in Eudyptes filholi

Class: Polyol metabolism. Proteins placed by automatic annotation (unreviewed entries).

Sub-pathway: myo-inositol from D-glucose 6-phosphate
Step 1 of 2: inositol-3-phosphate synthase (EC 5.5.1.4). Genes: isyna1-a (FQV13_0003434, A0A8K0BS37)
  D-glucose 6-phosphate = 1D-myo-inositol 3-phosphate [RHEA:10716]
Step 2 of 2: inositol-phosphate phosphatase (EC 3.1.3.25). Genes: IMPA2 (FQV13_0015648, A0A8K0FMK0)
  a myo-inositol phosphate + H2O = myo-inositol + phosphate [RHEA:24056]

Not placed at a step:
Other members. Genes: IMPA1 (FQV13_0015528, A0A8K0BIV8)
